Organism: Prevotella koreensis. Proteins placed by automatic annotation (unreviewed entries).

Sub-pathway: L-leucine from 3-methyl-2-oxobutanoate
Step 4 of 4: branched-chain-amino-acid transaminase (EC 2.6.1.42). Genes: EHV08_11240 (A0A432LMY8)
  L-leucine + 2-oxoglutarate = 4-methyl-2-oxopentanoate + L-glutamate [RHEA:18321]
  L-valine + 2-oxoglutarate = 3-methyl-2-oxobutanoate + L-glutamate [RHEA:24813]
  L-isoleucine + 2-oxoglutarate = (S)-3-methyl-2-oxopentanoate + L-glutamate [RHEA:24801]

Pathway: L-leucine biosynthesis (amino-acid biosynthesis) in Prevotella koreensis.
